# Protein homeostasis > proteolysis > metallopeptidase activities

Organism: Arabidopsis thaliana
Source: MapMan bin assignment (PLAZA 5.0)

Protein homeostasis > proteolysis > metallopeptidase activities > M3-class metalloprotease (4):
AT5G51540, AT1G67690, AT5G10540, AT5G65620

Protein homeostasis > proteolysis > metallopeptidase activities > M8-class metalloprotease (Leishmanolysin) (1):
- AT5G42620 (metalloendopeptidase / zinc ion binding protein)

Protein homeostasis > proteolysis > metallopeptidase activities > M10-class metalloprotease (Matrixin) (5):
MMP, AT4G16640, AT1G24140, AT2G45040, AT1G59970

Protein homeostasis > proteolysis > metallopeptidase activities > M16 families (5):
- AT1G06900 (Insulinase (Peptidase family M16) family protein)
- AT3G57470 (Insulinase (Peptidase family M16) family protein)
- AT3G57460 (catalytic/ metal ion binding / metalloendopeptidase/ zinc ion binding protein)
- AT2G41790 (Insulinase (Peptidase family M16) family protein)
- AT5G56730 (Insulinase (Peptidase family M16) protein)

Protein homeostasis > proteolysis > metallopeptidase activities > M48 families (3):
AT3G27110, AT5G51740, ATSTE24

Protein homeostasis > proteolysis > metallopeptidase activities > aminopeptidase activities (21):
APM1 AT1G63770 AT4G30910 AT5G04710 AT5G13520 AT5G60160 IAR3 ILL1 ILL2 ILL3 ILL5 ILL6 ILR1 LAP1 LAP2 MAP1A MAP1B MAP1C MAP1D MAP2A MAP2B

Protein homeostasis > proteolysis > metallopeptidase activities > carboxypeptidase activities (7):
AT5G19740, AT4G07670, AT1G67420, AT5G42320, AT5G20660, SOL1, AMP1

Protein homeostasis > proteolysis > metallopeptidase activities > FtsH endopeptidase activities (12):
FTSH1, ftsh10, FTSH11, ftsh3, ftsh4, ftsh7, FTSH8, ftsh9, PHB3, PHB4, VAR1, VAR2

Identifier: 19.4.5
Parent bin: Protein homeostasis > proteolysis
Child terms with annotated genes: Protein homeostasis > proteolysis > metallopeptidase activities > M3-class metalloprotease (4); Protein homeostasis > proteolysis > metallopeptidase activities > M8-class metalloprotease (Leishmanolysin) (1); Protein homeostasis > proteolysis > metallopeptidase activities > M10-class metalloprotease (Matrixin) (5); Protein homeostasis > proteolysis > metallopeptidase activities > M16 families (5); Protein homeostasis > proteolysis > metallopeptidase activities > M48 families (3); Protein homeostasis > proteolysis > metallopeptidase activities > aminopeptidase activities (21); Protein homeostasis > proteolysis > metallopeptidase activities > carboxypeptidase activities (7); Protein homeostasis > proteolysis > metallopeptidase activities > FtsH endopeptidase activities (12)
